TRNA-queuosine biosynthesis in Desulfoplanes formicivorans

Class: tRNA modification. Proteins placed by automatic annotation (unreviewed entries).

Member: tRNA-guanosine(34) preQ1 transglycosylase (EC 2.4.2.29). Genes: tgt (DPF_0370, A0A194AEQ4)
  7-aminomethyl-7-carbaguanine + guanosine(34) in tRNA = 7-aminomethyl-7-carbaguanosine(34) in tRNA + guanine [RHEA:24104]
Member: S-adenosylmethionine:tRNA ribosyltransferase-isomerase (EC 2.4.99.17). Genes: queA (DPF_1076, A0A194AGB7)
  7-aminomethyl-7-carbaguanosine(34) in tRNA + S-adenosyl-L-methionine = epoxyqueuosine(34) in tRNA + adenine + L-methionine + 2 H(+) [RHEA:32155]
Member: epoxyqueuosine reductase (EC 1.17.99.6). Genes: queH (DPF_0625, A0A194AFR7)
  epoxyqueuosine(34) in tRNA + AH2 = queuosine(34) in tRNA + A + H2O [RHEA:32159]
